Peptidoglycan biosynthesis - Corynebacterium lizhenjunii
KEGG pathway cliz00550
Organism: Corynebacterium lizhenjunii (Prokaryotes > Bacteria > Actinomycetota > Corynebacterium)
Projected from a reference pathway through KEGG orthologs, so not all of it need apply to this organism.
Class: Metabolism > Glycan biosynthesis and metabolism

[Reactions]
UDP-N-acetyl-alpha-D-glucosamine => UDP-N-acetyl-3-(1-carboxyvinyl)-D-glucosamine. Phosphoenolpyruvate + UDP-N-acetyl-alpha-D-glucosamine <=> UDP-N-acetyl-3-(1-carboxyvinyl)-D-glucosamine + Orthophosphate (R00660, EC 2.5.1.7). Catalysed by UDP-N-acetylglucosamine 1-carboxyvinyltransferase: murA (G7Y31_10090).
UDP-N-acetyl-3-(1-carboxyvinyl)-D-glucosamine => UDP-N-acetylmuramate. UDP-N-acetylmuramate + NAD+ <=> UDP-N-acetyl-3-(1-carboxyvinyl)-D-glucosamine + NADH + H+ (R03191, EC 1.3.1.98). Catalysed by UDP-N-acetylmuramate dehydrogenase: G7Y31_01305.
UDP-N-acetylmuramate => UDP-N-acetylmuramoyl-L-alanine. ATP + UDP-N-acetylmuramate + L-Alanine <=> ADP + Orthophosphate + UDP-N-acetylmuramoyl-L-alanine (R03193, EC 6.3.2.8). Catalysed by UDP-N-acetylmuramate--alanine ligase: G7Y31_08005.
UDP-N-acetylmuramoyl-L-alanine => UDP-N-acetylmuramoyl-L-alanyl-D-glutamate. ATP + UDP-N-acetylmuramoyl-L-alanine + D-Glutamate <=> ADP + Orthophosphate + UDP-N-acetylmuramoyl-L-alanyl-D-glutamate (R02783, EC 6.3.2.9). Catalysed by UDP-N-acetylmuramoylalanine--D-glutamate ligase: G7Y31_08030.
UDP-N-acetylmuramoyl-L-alanyl-gamma-D-glutamyl-L-lysine + D-Alanyl-D-alanine => UDPMurNAc(oyl-L-Ala-D-gamma-Glu-L-Lys-D-Ala-D-Ala). ATP + UDP-N-acetylmuramoyl-L-alanyl-gamma-D-glutamyl-L-lysine + D-Alanyl-D-alanine <=> ADP + Orthophosphate + UDPMurNAc(oyl-L-Ala-D-gamma-Glu-L-Lys-D-Ala-D-Ala) (R04573, EC 6.3.2.10). Catalysed by UDP-N-acetylmuramoyl-tripeptide--D-alanyl-D-alanine ligase: G7Y31_08040.
UDPMurNAc(oyl-L-Ala-D-gamma-Glu-L-Lys-D-Ala-D-Ala) + di-trans,poly-cis-Undecaprenyl phosphate => MurAc(oyl-L-Ala-D-gamma-Glu-L-Lys-D-Ala-D-Ala)-diphospho-undecaprenol. UDPMurNAc(oyl-L-Ala-D-gamma-Glu-L-Lys-D-Ala-D-Ala) + di-trans,poly-cis-Undecaprenyl phosphate <=> UMP + MurAc(oyl-L-Ala-D-gamma-Glu-L-Lys-D-Ala-D-Ala)-diphospho-undecaprenol (R05629, EC 2.7.8.13). Catalysed by phospho-N-acetylmuramoyl-pentapeptide-transferase: G7Y31_08035.
MurAc(oyl-L-Ala-D-gamma-Glu-L-Lys-D-Ala-D-Ala)-diphospho-undecaprenol => Undecaprenyl-diphospho-N-acetylmuramoyl-(N-acetylglucosamine)-L-alanyl-gamma-D-glutamyl-L-lysyl-D-alanyl-D-alanine. MurAc(oyl-L-Ala-D-gamma-Glu-L-Lys-D-Ala-D-Ala)-diphospho-undecaprenol + UDP-N-acetyl-alpha-D-glucosamine <=> Undecaprenyl-diphospho-N-acetylmuramoyl-(N-acetylglucosamine)-L-alanyl-gamma-D-glutamyl-L-lysyl-D-alanyl-D-alanine + UDP (R05662, EC 2.4.1.227). Catalysed by UDP-N-acetylglucosamine--N-acetylmuramyl-(pentapeptide) pyrophosphoryl-undecaprenol N-acetylglucosamine transferase: murG (G7Y31_08010).
Undecaprenyl-diphospho-N-acetylmuramoyl-(N-acetylglucosamine)-L-alanyl-gamma-D-glutamyl-L-lysyl-D-alanyl-D-alanine => Undecaprenyl-diphospho-N-acetylmuramoyl-(N-acetylglucosamine)-L-alanyl-D-isoglutaminyl-L-lysyl-D-alanyl-D-alanine. ATP + Undecaprenyl-diphospho-N-acetylmuramoyl-(N-acetylglucosamine)-L-alanyl-gamma-D-glutamyl-L-lysyl-D-alanyl-D-alanine + Ammonia <=> ADP + Orthophosphate + Undecaprenyl-diphospho-N-acetylmuramoyl-(N-acetylglucosamine)-L-alanyl-D-isoglutaminyl-L-lysyl-D-alanyl-D-alanine (R05030, EC 6.3.5.13). Catalysed by lipid II isoglutaminyl synthase (glutamine-hydrolysing): G7Y31_00825; lipid II isoglutaminyl synthase (glutamine-hydrolysing): G7Y31_00830.
UDP-N-acetylmuramoyl-L-alanyl-D-glutamate => UDP-N-acetylmuramoyl-L-alanyl-gamma-D-glutamyl-meso-2,6-diaminopimelate. ATP + UDP-N-acetylmuramoyl-L-alanyl-D-glutamate + meso-2,6-Diaminoheptanedioate <=> ADP + Orthophosphate + UDP-N-acetylmuramoyl-L-alanyl-gamma-D-glutamyl-meso-2,6-diaminopimelate (R02788, EC 6.3.2.13). Catalysed by UDP-N-acetylmuramoyl-L-alanyl-D-glutamate--2,6-diaminopimelate ligase: G7Y31_08045.
UDP-N-acetylmuramoyl-L-alanyl-gamma-D-glutamyl-meso-2,6-diaminopimelate + D-Alanyl-D-alanine => UDP-N-acetylmuramoyl-L-alanyl-D-glutamyl-6-carboxy-L-lysyl-D-alanyl-D-alanine. ATP + UDP-N-acetylmuramoyl-L-alanyl-gamma-D-glutamyl-meso-2,6-diaminopimelate + D-Alanyl-D-alanine <=> ADP + Orthophosphate + UDP-N-acetylmuramoyl-L-alanyl-D-glutamyl-6-carboxy-L-lysyl-D-alanyl-D-alanine (R04617, EC 6.3.2.10). Catalysed by UDP-N-acetylmuramoyl-tripeptide--D-alanyl-D-alanine ligase: G7Y31_08040.
UDP-N-acetylmuramoyl-L-alanyl-D-glutamyl-6-carboxy-L-lysyl-D-alanyl-D-alanine + di-trans,poly-cis-Undecaprenyl phosphate => Undecaprenyl-diphospho-N-acetylmuramoyl-L-alanyl-D-glutamyl-meso-2,6-diaminopimeloyl-D-alanyl-D-alanine. UDP-N-acetylmuramoyl-L-alanyl-D-glutamyl-6-carboxy-L-lysyl-D-alanyl-D-alanine + di-trans,poly-cis-Undecaprenyl phosphate <=> UMP + Undecaprenyl-diphospho-N-acetylmuramoyl-L-alanyl-D-glutamyl-meso-2,6-diaminopimeloyl-D-alanyl-D-alanine (R05630, EC 2.7.8.13). Catalysed by phospho-N-acetylmuramoyl-pentapeptide-transferase: G7Y31_08035.
Undecaprenyl-diphospho-N-acetylmuramoyl-L-alanyl-D-glutamyl-meso-2,6-diaminopimeloyl-D-alanyl-D-alanine => Undecaprenyl-diphospho-N-acetylmuramoyl-(N-acetylglucosamine)-L-alanyl-D-glutamyl-meso-2,6-diaminopimeloyl-D-alanyl-D-alanine. Undecaprenyl-diphospho-N-acetylmuramoyl-L-alanyl-D-glutamyl-meso-2,6-diaminopimeloyl-D-alanyl-D-alanine + UDP-N-acetyl-alpha-D-glucosamine <=> Undecaprenyl-diphospho-N-acetylmuramoyl-(N-acetylglucosamine)-L-alanyl-D-glutamyl-meso-2,6-diaminopimeloyl-D-alanyl-D-alanine + UDP (R05032, EC 2.4.1.227). Catalysed by UDP-N-acetylglucosamine--N-acetylmuramyl-(pentapeptide) pyrophosphoryl-undecaprenol N-acetylglucosamine transferase: murG.
UDP-N-acetyl-3-(1-carboxyvinyl)-D-glucosamine => UDP-N-acetylmuramate. UDP-N-acetylmuramate + NADP+ <=> UDP-N-acetyl-3-(1-carboxyvinyl)-D-glucosamine + NADPH + H+ (R03192, EC 1.3.1.98). Catalysed by UDP-N-acetylmuramate dehydrogenase: G7Y31_01305.
D-Alanine <=> D-Alanyl-D-alanine. ATP + 2 D-Alanine <=> ADP + Orthophosphate + D-Alanyl-D-alanine (R01150, EC 6.3.2.4). Catalysed by D-alanine-D-alanine ligase: G7Y31_05210.
trans,trans-Farnesyl diphosphate => di-trans,poly-cis-Undecaprenyl diphosphate. trans,trans-Farnesyl diphosphate + 8 Isopentenyl diphosphate <=> di-trans,poly-cis-Undecaprenyl diphosphate + 8 Diphosphate (R06447, EC 2.5.1.31). Catalysed by undecaprenyl diphosphate synthase: G7Y31_08615.
di-trans,poly-cis-Undecaprenyl diphosphate => di-trans,poly-cis-Undecaprenyl phosphate. di-trans,poly-cis-Undecaprenyl diphosphate + H2O <=> di-trans,poly-cis-Undecaprenyl phosphate + Orthophosphate (R05627, EC 3.6.1.27). Catalysed by undecaprenyl-diphosphatase: G7Y31_05920.

[Other genes on the map]
G7Y31_00220: FtsW/RodA/SpoVE family cell cycle protein [K03588; EC 2.4.99.28]
G7Y31_08025: cell division protein FtsW [K03588; EC 2.4.99.28]
G7Y31_08050: penicillin-binding protein 2 [K03587; EC 3.4.16.4]
G7Y31_00215: penicillin-binding protein 2 [K05364]
G7Y31_09310: D-alanyl-D-alanine carboxypeptidase [K07258; EC 3.4.16.4]
dacB (G7Y31_01940): D-alanyl-D-alanine carboxypeptidase/D-alanyl-D-alanine-endopeptidase [K07259; EC 3.4.16.4, 3.4.21.-]
